One subsystem of AGORA2 Silanimonas lenta DSM 16282, a genome-scale metabolic model of Silanimonas lenta DSM 16282, version 2.01: 6 reactions and 7 genes.

1. CDPglucose 4,6-hydro-lyase, EC 4.2.1.45
   CDPglucose -> CDP-4-dehydro-6-deoxy-D-glucose + H2O  (cytosol)
   Genes: g.207277.CDS.58

2. Glutamine-Fructose-6-Phosphate Transaminase, EC 2.6.1.16
   D-Fructose 6-phosphate + L-glutamine -> D-Glucosamine 6-phosphate + L-glutamate  (cytosol)
   Genes: g.207277.CDS.2278

3. UDP-N-Acetylglucosamine Diphosphorylase, EC 2.7.7.23
   N-Acetyl-D-glucosamine 1-phosphate + H+ + UTP -> Diphosphate + UDP-N-acetyl-alpha-D-glucosamine(2-)  (cytosol)
   Genes: g.207277.CDS.2159 and g.207277.CDS.2159

4. UDP-N-Acetylglucosamine 4-Epimerase, EC 5.1.3.7
   UDP-N-acetyl-alpha-D-glucosamine(2-) <-> UDP-N-acetyl-D-galactosamine(2-)  (cytosol)
   Genes: g.207277.CDS.2335 or g.207277.CDS.1199

5. UDP-N-acetylglucosamine acyltransferase, EC 2.3.1.129
   (R)-3-Hydroxytetradecanoyl-[acyl-carrier protein] + UDP-N-acetyl-alpha-D-glucosamine(2-) <-> acyl carrier protein + UDP-3-O-(3-hydroxytetradecanoyl)-N-acetylglucosamine  (cytosol)
   Genes: g.207277.CDS.1811

6. UDP-N-acetylglucosamine 1-carboxyvinyltransferase (EC 2.5.1.7)
   Phosphoenolpyruvate + UDP-N-acetyl-alpha-D-glucosamine(2-) <-> phosphate + UDP-N-acetyl-3-O-(1-carboxyvinyl)-D-glucosamine  (cytosol)
   Genes: g.207277.CDS.2299

Genes: g.207277.CDS.58, g.207277.CDS.2278, g.207277.CDS.2335, g.207277.CDS.1199, g.207277.CDS.1811, g.207277.CDS.2299, g.207277.CDS.2159

Subsystem: Aminosugar metabolism